Protein sumoylation in Fusarium pseudoanthophilum

Class: Protein modification. Proteins placed by automatic annotation (unreviewed entries).

Other members. Genes: FPANT_8426 (A0A8H5L2Q4), FPANT_13956 (A0A8H5NKT4), FPANT_5294 (A0A8H5P9Q0)
